Target: Bud23
Organism: Rattus norvegicus (translated from human by orthology)
Identifier: B1H275

Regulation collected from pathway and interaction resources:
1. Binding partners, no direction known: A0A8I6ACX0 [HINT, HuRI, IntAct; PMID 25851604, 29875412, 33961781, 34948388, 36321656, 32296183]